UDP-N-acetyl-alpha-D-glucosamine biosynthesis in Brucella cytisi

Class: Nucleotide-sugar biosynthesis. Proteins placed by automatic annotation (unreviewed entries).

Sub-pathway: UDP-N-acetyl-alpha-D-glucosamine from N-acetyl-alpha-D-glucosamine 1-phosphate
Step 1 of 1: UDP-N-acetylglucosamine diphosphorylase (EC 2.7.7.23); glucosamine-1-phosphate N-acetyltransferase (EC 2.3.1.157). Genes: glmU (BLA27_23055, A0A1J6HFB3)
  N-acetyl-alpha-D-glucosamine 1-phosphate + UTP + H(+) = UDP-N-acetyl-alpha-D-glucosamine + diphosphate [RHEA:13509]
  alpha-D-glucosamine 1-phosphate + acetyl-CoA = N-acetyl-alpha-D-glucosamine 1-phosphate + CoA + H(+) [RHEA:13725]
